A KEGG organism pathway
Organism: Beta vulgaris (sugar beet) (Eukaryotes > Plants > Eudicots > Goosefoot family)
Projected from a reference pathway through KEGG orthologs, so not all of it need apply to this organism.

## Reaction sequence 1
1. L-Glutamate => 4-Aminobutanoate. L-Glutamate <=> 4-Aminobutanoate + CO2 (R00261, EC 4.1.1.15). Catalysed by glutamate decarboxylase: 104904013, 104895292, 104895293, 104895295, 104901386.
2. 4-Aminobutanoate <=> Succinate semialdehyde. 4-Aminobutanoate + Pyruvate <=> Succinate semialdehyde + L-Alanine (R10178, EC 2.6.1.96). Catalysed by 4-aminobutyrate---pyruvate transaminase: 104895371.
3. Succinate semialdehyde => Succinate. Succinate semialdehyde + NAD+ + H2O <=> Succinate + NADH + H+ (R00713, EC 1.2.1.24). Catalysed by succinate-semialdehyde dehydrogenase, mitochondrial: 104906363.

## Reaction sequence 2 (genes listed for only part of it)
1. Acetyl-CoA <=> Acetoacetyl-CoA. 2 Acetyl-CoA <=> CoA + Acetoacetyl-CoA (R00238, EC 2.3.1.9). Catalysed by acetyl-CoA C-acetyltransferase: 104902969, 104891878.
2. Acetoacetyl-CoA + Acetyl-CoA => (S)-3-Hydroxy-3-methylglutaryl-CoA. (S)-3-Hydroxy-3-methylglutaryl-CoA + CoA <=> Acetyl-CoA + H2O + Acetoacetyl-CoA (R01978, EC 2.3.3.10). Catalysed by hydroxymethylglutaryl-CoA synthase: 104892360.
3. (S)-3-Hydroxy-3-methylglutaryl-CoA => Acetoacetate + Acetyl-CoA. (S)-3-Hydroxy-3-methylglutaryl-CoA <=> Acetyl-CoA + Acetoacetate (R01360, EC 4.1.3.4). Catalysed by hydroxymethylglutaryl-CoA lyase: 104889511, 104890112.
4. Acetoacetate <=> (R)-3-Hydroxybutanoate. Reaction R01361. No gene is listed for this step.
5. From the product of step 3: Acetoacetate => Acetone. Reaction R01366. No gene is listed for this step.

## Further reactions
* Pyruvate => (S)-2-Acetolactate. (S)-2-Acetolactate + CO2 <=> 2 Pyruvate (R00226, EC 2.2.1.6). Catalysed by acetolactate synthase I/II/III large subunit: 104908017; acetolactate synthase I/III small subunit: LOC104889046 (104889046), LOC104890167 (104890167).
* Butanoic acid => Butanoyl-CoA. ATP + Butanoic acid + CoA <=> AMP + Diphosphate + Butanoyl-CoA (R01176, EC 6.2.1.2). Catalysed by acetate/butyrate---CoA ligase: LOC104888403 (104888403).
* Crotonoyl-CoA <=> (S)-3-Hydroxybutanoyl-CoA. (S)-3-Hydroxybutanoyl-CoA <=> Crotonoyl-CoA + H2O (R03026, EC 4.2.1.17). Catalysed by enoyl-CoA hydratase: 104888463.
* (S)-3-Hydroxybutanoyl-CoA <=> Acetoacetyl-CoA. (S)-3-Hydroxybutanoyl-CoA + NADP+ <=> Acetoacetyl-CoA + NADPH + H+ (R01976, EC 1.1.1.157). Catalysed by 3-hydroxybutyryl-CoA dehydrogenase: 104908613, 104891499.
* 2-Oxoglutarate => 2-Hydroxyglutarate. 2-Hydroxyglutarate + FAD <=> 2-Oxoglutarate + FADH2 (R03534, EC 1.1.99.2). Catalysed by 2-hydroxyglutarate dehydrogenase: 104889663, 104889666.
* 4-Hydroxybutanoic acid <=> Succinate semialdehyde. 4-Hydroxybutanoic acid + NADP+ <=> Succinate semialdehyde + H+ + NADPH (R09281, EC 1.1.1.-). Catalysed by glyoxylate/succinic semialdehyde reductase: 104894491, 104899804.

The pathway described above: Butanoate metabolism - Beta vulgaris (sugar beet)
KEGG pathway bvg00650
Class: Metabolism > Carbohydrate metabolism

## Modules complete in this genome
* GABA (gamma-Aminobutyrate) shunt (M00027)
